UDP-N-acetyl-alpha-D-glucosamine biosynthesis in Rostratula benghalensis

Class: Nucleotide-sugar biosynthesis. Proteins placed by automatic annotation (unreviewed entries).

Sub-pathway: N-acetyl-alpha-D-glucosamine 1-phosphate from alpha-D-glucosamine 6-phosphate (route I)
Step 1 of 2: glucosamine-phosphate N-acetyltransferase (EC 2.3.1.4). Genes: Gnpnat1 (ROSBEN_R02848, A0A7L0DK11)
  D-glucosamine 6-phosphate + acetyl-CoA = N-acetyl-D-glucosamine 6-phosphate + CoA + H(+) [RHEA:10292]
Step 2 of 2: phosphoacetylglucosamine mutase (EC 5.4.2.3). Genes: Pgm3 (ROSBEN_R08310, A0A7L0DCD9)
  N-acetyl-alpha-D-glucosamine 1-phosphate = N-acetyl-D-glucosamine 6-phosphate [RHEA:23804]

Sub-pathway: alpha-D-glucosamine 6-phosphate from D-fructose 6-phosphate
Step 1 of 1: glutamine--fructose-6-phosphate transaminase (isomerizing) (EC 2.6.1.16). Genes: Gfpt1 (ROSBEN_R02308, A0A7L0D475), Gfpt2 (ROSBEN_R07438, A0A7L0D9N3)
  D-fructose 6-phosphate + L-glutamine = D-glucosamine 6-phosphate + L-glutamate [RHEA:13237]
